Organism: Sphingomonas alpina. Proteins placed by automatic annotation (unreviewed entries).

Member: phosphogluconate dehydratase (EC 4.2.1.12). Genes: edd (H3Z74_08595, A0A7H0LNE0)
  6-phospho-D-gluconate = 2-dehydro-3-deoxy-6-phospho-D-gluconate + H2O [RHEA:17277]

Pathway: Entner-Doudoroff pathway (carbohydrate metabolism) in Sphingomonas alpina.
